XMP biosynthesis via salvage pathway in Tetragenococcus muriaticus 3MR10-3

Class: Purine metabolism. Proteins placed by automatic annotation (unreviewed entries).

Sub-pathway: XMP from xanthine
Step 1 of 1: xanthine phosphoribosyltransferase (EC 2.4.2.22). Genes: xpt (TMU3MR103_1350, A0A091BYQ8)
  XMP + diphosphate = xanthine + 5-phospho-alpha-D-ribose 1-diphosphate [RHEA:10800]
